A KEGG organism pathway
Organism: Aeromicrobium wangtongii (Prokaryotes > Bacteria > Actinomycetota > Aeromicrobium)
Projected from a reference pathway through KEGG orthologs, so not all of it need apply to this organism.

Reaction sequence 1 (genes listed for only part of it):
1) Pyruvate => (R)-2-Methylmalate. Reaction R07399. No gene is listed for this step.
2) (R)-2-Methylmalate <=> 2-Methylmaleate. (R)-2-Methylmalate <=> 2-Methylmaleate + H2O (R03896, EC 4.2.1.35). Catalysed by 3-isopropylmalate/(R)-2-methylmalate dehydratase large subunit: leuC (NQV15_06000); 3-isopropylmalate/(R)-2-methylmalate dehydratase small subunit: leuD (NQV15_06005).
3) 2-Methylmaleate <=> D-erythro-3-Methylmalate. 2-Methylmaleate + H2O <=> D-erythro-3-Methylmalate (R03898, EC 4.2.1.35). Catalysed by 3-isopropylmalate/(R)-2-methylmalate dehydratase large subunit: leuC; 3-isopropylmalate/(R)-2-methylmalate dehydratase small subunit: leuD.
4) D-erythro-3-Methylmalate <=> 2-Oxobutanoate. 2-Oxobutanoate + CO2 + NADH + H+ <=> D-erythro-3-Methylmalate + NAD+ (R00994, EC 1.1.1.85). Catalysed by 3-isopropylmalate dehydrogenase: NQV15_11930.

Further reactions:
Pyruvate => (S)-2-Acetolactate. (S)-2-Acetolactate + CO2 <=> 2 Pyruvate (R00226, EC 2.2.1.6). Catalysed by acetolactate synthase I/II/III large subunit: NQV15_11990; acetolactate synthase I/III small subunit: ilvN (NQV15_11985).
Propanoyl-CoA + Glyoxylate <=> L-erythro-3-Methylmalyl-CoA (R00934, EC 4.1.3.24). Catalysed by malyl-CoA/(S)-citramalyl-CoA lyase: NQV15_05020.
L-erythro-3-Methylmalyl-CoA <=> 2-Methylfumaryl-CoA. L-erythro-3-Methylmalyl-CoA <=> 2-Methylfumaryl-CoA + H2O (R05076, EC 4.2.1.148). Catalysed by 2-methylfumaryl-CoA hydratase: NQV15_13930.
Itaconate <=> Itaconyl-CoA. ATP + Itaconate + CoA <=> ADP + Orthophosphate + Itaconyl-CoA (R02404, EC 6.2.1.5). Catalysed by succinyl-CoA synthetase alpha subunit: sucD (NQV15_14610); succinyl-CoA synthetase beta subunit: sucC (NQV15_14615).
(3S)-Citramalyl-CoA <=> Pyruvate. (3S)-Citramalyl-CoA <=> Acetyl-CoA + Pyruvate (R00237, EC 4.1.3.25). Catalysed by malyl-CoA/(S)-citramalyl-CoA lyase: NQV15_05020.
(3S)-Citramalyl-CoA <=> Itaconyl-CoA. (3S)-Citramalyl-CoA <=> Itaconyl-CoA + H2O (R02491, EC 4.2.1.56). Catalysed by itaconyl-CoA hydratase: NQV15_15565.

This pathway is C5-Branched dibasic acid metabolism - Aeromicrobium wangtongii.
KEGG pathway awn00660
Class: Metabolism > Carbohydrate metabolism
